Organism: Aurantiacibacter aquimixticola. Proteins placed by automatic annotation (unreviewed entries).

Sub-pathway: L-serine from 3-phospho-D-glycerate
Step 1 of 3: phosphoglycerate dehydrogenase (EC 1.1.1.95). Genes: D6201_00145 (A0A419RQD6)
  (2R)-3-phosphoglycerate + NAD(+) = 3-phosphooxypyruvate + NADH + H(+) [RHEA:12641]
Step 2 of 3: phosphoserine transaminase (EC 2.6.1.52). Genes: D6201_00140 (A0A419RQB9)
  O-phospho-L-serine + 2-oxoglutarate = 3-phosphooxypyruvate + L-glutamate [RHEA:14329]
Step 3 of 3: phosphoserine phosphatase (EC 3.1.3.3). Genes: serB (D6201_02595, A0A419RRG5)
  O-phospho-D-serine + H2O = D-serine + phosphate [RHEA:24873]
  O-phospho-L-serine + H2O = L-serine + phosphate [RHEA:21208]

Pathway: L-serine biosynthesis (amino-acid biosynthesis) in Aurantiacibacter aquimixticola.
